Organism: Helianthus annuus
Source: MapMan bin assignment (PLAZA 5.0)

Regulatory factor (3):
HanXRQChr08g0230491, HanXRQChr17g0550221, HanXRQChr09g0271121

Regulatory factor (10):
HanXRQChr04g0096171, HanXRQChr04g0119751, HanXRQChr04g0120621, HanXRQChr06g0170491, HanXRQChr06g0183421, HanXRQChr09g0253121, HanXRQChr14g0442601, HanXRQChr14g0442631, HanXRQChr17g0561111, HanXRQChr17g0561121

MapMan bin: Photosynthesis > photophosphorylation > photosystem II > photosynthetic acclimation > thylakoid grana stacking
Identifier: 1.1.1.5.4
Parent bin: Photosynthesis > photophosphorylation > photosystem II > photosynthetic acclimation
Child terms with annotated genes: Photosynthesis > photophosphorylation > photosystem II > photosynthetic acclimation > thylakoid grana stacking > regulatory factor (RIQ) (3); Photosynthesis > photophosphorylation > photosystem II > photosynthetic acclimation > thylakoid grana stacking > regulatory factor (CURT) (10)
